# Protein homeostasis > protein quality control > smallHsp holdase chaperone activities > class-C-I protein

Organism: Solanum lycopersicum
Source: MapMan bin assignment (MapMan store resource 539)

Genes assigned to this bin (5):
HSP17-6, HSP17.8, Hsp20.0, Solyc06g076540, Solyc09g015020

Identifier: 19.1.8.1
Parent bin: Protein homeostasis > protein quality control > smallHsp holdase chaperone activities
